AMP biosynthesis via de novo pathway in Amycolatopsis japonica

Class: Purine metabolism. Proteins placed by automatic annotation (unreviewed entries).

Sub-pathway: AMP from IMP
Step 1 of 2: adenylosuccinate synthase (EC 6.3.4.4). Genes: purA (AJAP_20550, A0A075UX51), purA (AJAP_40855, A0A075V3E5)
  IMP + L-aspartate + GTP = N(6)-(1,2-dicarboxyethyl)-AMP + GDP + phosphate + 2 H(+) [RHEA:15753]
Step 2 of 2: adenylosuccinate lyase (EC 4.3.2.2). Genes: AJAP_40740 (A0A075V8W2)
  (2S)-2-[5-amino-1-(5-phospho-beta-D-ribosyl)imidazole-4-carboxamido]succinate = 5-amino-1-(5-phospho-beta-D-ribosyl)imidazole-4-carboxamide + fumarate [RHEA:23920]
  N(6)-(1,2-dicarboxyethyl)-AMP = fumarate + AMP [RHEA:16853]
